# Flagellar assembly - Pandoraea vervacti
KEGG pathway pve02040
Organism: Pandoraea vervacti (Prokaryotes > Bacteria > Betaproteobacteria > Pandoraea)
Genes are placed on KEGG's reference pathway by orthology. The organism may not use every step.
Class: Cellular Processes > Cell motility

[Genes]
UC34_23915: flagellar hook-basal body complex protein FliE [K02408]
UC34_23920: flagellar M-ring protein FliF [K02409]
UC34_23925: flagellar motor switch protein FliG [K02410]
UC34_23930: hypothetical protein [K02411]
UC34_23935: flagellar protein export ATPase FliI [K02412; EC 7.4.2.8]
UC34_23940: flagellar export protein FliJ [K02413]
UC34_25490: hypothetical protein [K02414]
UC34_23950: flagellar basal body-associated protein FliL [K02415]
UC34_23955: flagellar motor switch protein FliM [K02416]
UC34_23960: flagellar motor switch protein FliN [K02417]
UC34_23970: flagellar biosynthetic protein FliP [K02419]
UC34_23975: EscS/YscS/HrcS family type III secretion system export apparatus protein [K02420]
UC34_23980: flagellar biosynthetic protein FliR [K02421]
UC34_24070: flagellar biosynthesis protein FlhA [K02400]
UC34_24075: flagellar biosynthesis protein FlhB [K02401]
UC34_24040: flagella basal body P-ring formation protein FlgA [K02386]
UC34_24035: flagellar basal body rod protein FlgB [K02387]
UC34_24030: flagellar basal body rod protein FlgC [K02388]
flgD (UC34_24025): flagellar basal body rod modification protein [K02389]
UC34_24020: flagellar hook protein FlgE [K02390]
flgF (UC34_24015): flagellar biosynthesis protein FlgF [K02391]
UC34_24010: flagellar basal-body rod protein FlgG [K02392]
UC34_23805: hypothetical protein [K02393]
UC34_24005: flagellar basal body L-ring protein [K02393]
UC34_24000: flagellar biosynthesis protein FlgI [K02394]
UC34_23995: flagellar rod assembly protein/muramidase FlgJ [K02395]
UC34_23990: flagellar hook-associated protein FlgK [K02396]
UC34_23985: flagellar hook-associated protein 3 [K02397]
UC34_23875: hypothetical protein [K02406]
UC34_23880: hypothetical protein [K02407]
UC34_23885: flagellar export chaperone FliS [K02422]
UC34_23890: hypothetical protein [K02423]
UC34_24140: flagellar motor stator protein MotA [K02556]
motB (UC34_24135): flagellar motor protein MotB [K02557]
UC34_24045: flagellar biosynthesis anti-sigma factor FlgM [K02398]
UC34_24050: hypothetical protein [K02399]
UC34_15945: RNA polymerase sigma factor RpoD [K03086]
UC34_24150: flagellar transcriptional activator FlhD [K02403]
UC34_24145: transcriptional regulator FlhC [K02402]
UC34_02930: RNA polymerase factor sigma-54 [K03092]
UC34_24055: RNA polymerase sigma factor FliA [K02405]
